# Predicted complex ANKRD17-FGF17
Organism: Homo sapiens
Complex Portal accession: CPX-21784

Components:
- FGF17 (Fibroblast growth factor 17, UniProt O60258)
- ANKRD17 (Ankyrin repeat domain-containing protein 17, UniProt O75179)

hu.MAP: huMAP3_02939.1
Evidence: machine learning method evidence used in automatic assertion (ECO:0008004)